Lysine biosynthesis in Pseudomonas silesiensis
Subsystem of 1853130.6 (emmamglass/ProbioticsAndWomensHealth), a genome-scale metabolic model of Pseudomonas silesiensis. It holds 12 reactions and 26 genes.
The model file names no subsystems; reactions are grouped by the subsystem or pathway that their identifiers have in BiGG, VMH, KEGG or MetaCyc, so a group may be only a fragment of its pathway.
Identifiers like svt:SVTN_28890 are KEGG genes, often of other species, which seem to stand in for this genome's matching genes.

1. 2-Aminoadipic Aminotransferase (rxn17384_c), EC 2.6.1.39
   L-2-Aminoadipate + 2-Oxoglutarate <=> 2-Oxoadipate + L-Glutamate  (cytosol)
   Genes: svt:SVTN_28890 or sti:Sthe_2225 or kbs:EPA93_25850 or ctm:Cabther_A1999 or pasa:BAOM_4979 or dor:Desor_4581 or dai:Desaci_2415

2. N-Succinyl-L-2,6-Diaminoheptanedioate:2-Oxoglutarate Amino-Transferase (rxn03087_c), EC 2.6.1.17
   N-Succinyl-L-2,6-diaminopimelate + 2-Oxoglutarate <=> L-Glutamate + N-Succinyl-L-2-amino-6-oxopimelate  (cytosol)
   Genes: psil:PMA3_04805 or psil:PMA3_27725

3. Succinyl-Coa:2,3,4,5-Tetrahydropyridine-2,6-Dicarboxylate N-Succinyltransferase (rxn03031_c), EC 2.3.1.117
   tetrahydrodipicolinate + H2O + Succinyl-CoA <=> N-Succinyl-L-2-amino-6-oxopimelate + CoA  (cytosol)
   Genes: slau:SLA_1436 or psil:PMA3_04790

4. LysW:L-2-aminoadipate ligase (ADP-forming) (rxn16617_c), EC 6.3.2.-, 6.3.2.43
   C-terminal L-glutamo group(2-) + ATP + L-2-Aminoadipate <=> C-terminal-L-glutamyl-gamma-L-alpha-aminoadipate(3-) + ADP + Phosphate + H+  (cytosol)
   Genes: cari:FNU76_03420

5. N-Succinyl-LL-2,6-diaminoheptanedioate amidohydrolase (rxn01973_c), EC 3.5.1.18
   N-Succinyl-L-2,6-diaminopimelate + H2O <=> Succinate + LL-2,6-Diaminopimelate  (cytosol)
   Genes: pws:A7983_01480 or psub:Pelsub_P2781 or psil:PMA3_04765

6. DAPE (rxn27789_c), EC 5.1.1.7
   LL-2,6-Diaminopimelate <=> meso-2,6-Diaminopimelate  (cytosol)
   Genes: psil:PMA3_19975 or psil:PMA3_29265

7. Udp-N-Acetylmuramoyl-L-Alanyl-D-Glutamate:(L)-Meso-2,6-Diaminoheptanedioate Gamma-Ligase (Adp-Forming) (rxn02011_c), EC 6.3.2.13
   ATP + meso-2,6-Diaminopimelate + UDP-N-acetylmuramoyl-L-alanyl-D-glutamate => UDP-N-acetylmuramoyl-L-alanyl-D-gamma-glutamyl-meso-2-6-diaminopimelate + ADP + Phosphate + H+  (cytosol)
   Genes: psil:PMA3_04115

8. UDP-N-acetylmuramoyl-L-alanyl-D-glutamyl-meso-2,6-diaminopimeloyl-D-alanyl-D-alanine synthetase (rxn13914_c), EC 6.3.2.10, 6.3.2.15
   UDP-N-acetylmuramoyl-L-alanyl-D-gamma-glutamyl-meso-2-6-diaminopimelate + ATP + Ala-Ala <=> UDP-N-acetylmuramoyl-L-alanyl-D-glutamyl-6-carboxy-L-lysyl-D-alanyl- D-alanine + ADP + Phosphate + H+  (cytosol)
   Genes: net:Neut_0908 or psil:PMA3_04120 or hmo:HM1_1592 or halk:CUU95_12670

9. DAP-decarboxylase (rxn27788_c), EC 4.1.1.20
   H+ + meso-2,6-Diaminopimelate => CO2 + L-Lysine  (cytosol)
   Genes: psil:PMA3_29260 or psil:PMA3_09125

10. Ll-Dap Aminotransferase (rxn24414_c), EC 2.6.1.83
   2-Oxoglutarate + LL-2,6-Diaminopimelate => H2O + L-Glutamate + H+ + tetrahydrodipicolinate  (cytosol)
   Genes: ncn:BZZ01_00930

11. (S)-2,3,4,5-tetrahydropyridine-2,6-dicarboxylate:NAD(P)+ oxidoreductase (rxn27816_c), EC 1.3.1.26
   NAD + tetrahydrodipicolinate <=> Dihydrodipicolinate + NADH + H+  (cytosol)
   Genes: psil:PMA3_25550

12. (S)-2,3,4,5-tetrahydropyridine-2,6-dicarboxylate:NAD(P)+ oxidoreductase (rxn27815_c), EC 1.3.1.26
   NADP + tetrahydrodipicolinate <=> NADPH + H+ + Dihydrodipicolinate  (cytosol)
   Genes: psil:PMA3_25550

Genes: psil:PMA3_19975, psil:PMA3_29265, svt:SVTN_28890, sti:Sthe_2225, kbs:EPA93_25850, ctm:Cabther_A1999, pasa:BAOM_4979, dor:Desor_4581, dai:Desaci_2415, cari:FNU76_03420, slau:SLA_1436, psil:PMA3_04790, psil:PMA3_04805, psil:PMA3_27725, psil:PMA3_25550, pws:A7983_01480, psub:Pelsub_P2781, psil:PMA3_04765, net:Neut_0908, psil:PMA3_04120, hmo:HM1_1592, halk:CUU95_12670, psil:PMA3_04115, ncn:BZZ01_00930, psil:PMA3_29260, psil:PMA3_09125